Urate degradation in Neotoma lepida

Class: Purine metabolism. Proteins placed by automatic annotation (unreviewed entries).

Sub-pathway: (S)-allantoin from urate
Step 1 of 3: factor independent urate hydroxylase (EC 1.7.3.3). Genes: A6R68_09780 (A0A1A6FZR5), A6R68_09781 (A0A1A6FZV4)
  urate + O2 + H2O = 5-hydroxyisourate + H2O2 [RHEA:21368]
Step 3 of 3: 2-oxo-4-hydroxy-4-carboxy-5-ureidoimidazoline decarboxylase (EC 4.1.1.97). Genes: A6R68_14085 (A0A1A6H9W1)
  5-hydroxy-2-oxo-4-ureido-2,5-dihydro-1H-imidazole-5-carboxylate + H(+) = (S)-allantoin + CO2 [RHEA:26301]
